MapMan bin: Protein homeostasis > ubiquitin-proteasome system > ubiquitin-fold protein conjugation > ubiquitin conjugation (ubiquitylation) > ubiquitin-ligase E3 activities > U-Box E3 ligase activities > group-II ligase
Species: Cardamine hirsuta
Database: MapMan bin assignment (PLAZA 5.0)
Identifier: 19.2.2.1.4.2.1
Parent bin: Protein homeostasis > ubiquitin-proteasome system > ubiquitin-fold protein conjugation > ubiquitin conjugation (ubiquitylation) > ubiquitin-ligase E3 activities > U-Box E3 ligase activities

Genes assigned to this bin (23):
CARHR010720 CARHR021220 CARHR023410 CARHR027340 CARHR028670 CARHR052760 CARHR060100 CARHR061810 CARHR069940 CARHR082010 CARHR114370 CARHR121980 CARHR128350 CARHR155290 CARHR156500 CARHR164730 CARHR164830 CARHR212180 CARHR244550 CARHR261970 CARHR276340 CARHR279110 CARHR280270
